Cellular respiration > oxidative phosphorylation > cytochrome c reductase complex > peptidase component MPP heterodimer > subunit beta
Eragrostis curvula, MapMan bin assignment (PLAZA 5.0)

Identifier: 2.4.3.3.2
Parent bin: Cellular respiration > oxidative phosphorylation > cytochrome c reductase complex > peptidase component MPP heterodimer

Genes assigned to this bin (3):
- EJB05_55603
- EJB05_07570
- EJB05_17243
